DNA replication in Legionella brunensis

Class: Genetic information processing. Proteins placed by automatic annotation (unreviewed entries).

Member: ribonucleoside-diphosphate reductase (EC 1.17.4.1). Genes: Lbru_1584 (A0A0W0SLH6), rir1 (Lbru_1583, A0A0W0SLM6)
  a 2'-deoxyribonucleoside 5'-diphosphate + [thioredoxin]-disulfide + H2O = a ribonucleoside 5'-diphosphate + [thioredoxin]-dithiol [RHEA:23252]
